One subsystem of AGORA2 Metakosakonia massiliensis JC163, a genome-scale metabolic model of Metakosakonia massiliensis JC163, version 2.01: 4 reactions and 5 genes.
Reactions are grouped by the subsystem they have in other AGORA2 strains.

- (S)-3-hydroxybutanoyl-CoA(4-) <=> (R)-3-hydroxybutanoyl-CoA(4-) in the cytoplasm. (S)-3-Hydroxybutanoyl-coa[c] 3-epimerase (EC 5.1.2.3), encoded by Metakosakonia_massiliensis_JC163.RAST.CDS.235 or Metakosakonia_massiliensis_JC163.RAST.CDS.4811.
- crotonoyl-CoA(4-) + proton + Nicotinamide adenine dinucleotide - reduced <=> Butanoyl-CoA + Nicotinamide adenine dinucleotide in the cytoplasm. acyl-CoA dehydrogenase (butanoyl-CoA) (EC 1.3.8.1), encoded by Metakosakonia_massiliensis_JC163.RAST.CDS.4211.
- (R)-3-hydroxybutyrate + Nicotinamide adenine dinucleotide <=> Acetoacetate + proton + Nicotinamide adenine dinucleotide - reduced in the cytoplasm. (R)-3-Hydroxybutanoate:NAD+ oxidoreductase (EC 1.1.1.30), encoded by Metakosakonia_massiliensis_JC163.RAST.CDS.3742.
- Water + Nicotinamide adenine dinucleotide + Succinic semialdehyde <=> 2 proton + Nicotinamide adenine dinucleotide - reduced + Succinate in the cytoplasm. succinate-semialdehyde dehydrogenase (NAD), reversible (EC 1.2.1.16, 1.2.1.24), encoded by Metakosakonia_massiliensis_JC163.RAST.CDS.1211.

Subsystem: Butanoate metabolism